Organism: Mycolicibacterium austroafricanum. Proteins placed by automatic annotation (unreviewed entries).

Sub-pathway: acetyl-CoA from acetate
Step 1 of 2: acetate kinase (EC 2.7.2.1). Genes: ackA (AELLOGFF_00625, A0A5S9PVN8)
  acetate + ATP = acetyl phosphate + ADP [RHEA:11352]
Step 2 of 2: phosphate acetyltransferase (EC 2.3.1.8). Genes: pta (AELLOGFF_00624, A0A5S9PW99)
  acetyl-CoA + phosphate = acetyl phosphate + CoA [RHEA:19521]

Pathway: acetyl-CoA biosynthesis (metabolic intermediate biosynthesis) in Mycolicibacterium austroafricanum.
